Organism: Antarcticibacterium flavum. Proteins placed by automatic annotation (unreviewed entries).

Sub-pathway: FMN from riboflavin (ATP route)
Step 1 of 1: riboflavin kinase (EC 2.7.1.26); FAD synthase (EC 2.7.7.2). Genes: FHG64_08140 (A0A5B7X1I7)
  riboflavin + ATP = FMN + ADP + H(+) [RHEA:14357]
  FMN + ATP + H(+) = FAD + diphosphate [RHEA:17237]

Pathway: FMN biosynthesis (cofactor biosynthesis) in Antarcticibacterium flavum.
